Organism: Phytopseudomonas daroniae. Proteins placed by automatic annotation (unreviewed entries).

Sub-pathway: 2-amino-4-hydroxy-6-hydroxymethyl-7,8-dihydropteridine diphosphate from 7,8-dihydroneopterin triphosphate
Step 3 of 4: dihydroneopterin aldolase (EC 4.1.2.25); 7,8-dihydroneopterin epimerase (EC 5.1.99.8). Genes: folB (DNK06_15975, A0A4Q9QJ81)
  7,8-dihydroneopterin = 6-hydroxymethyl-7,8-dihydropterin + glycolaldehyde [RHEA:10540]
  7,8-dihydroneopterin = 7,8-dihydromonapterin [RHEA:45328]

Sub-pathway: 7,8-dihydrofolate from 2-amino-4-hydroxy-6-hydroxymethyl-7,8-dihydropteridine diphosphate and 4-aminobenzoate
Step 1 of 2: dihydropteroate synthase (EC 2.5.1.15). Genes: folP (DNK06_04330, A0A4Q9QQA6)
  (7,8-dihydropterin-6-yl)methyl diphosphate + 4-aminobenzoate = 7,8-dihydropteroate + diphosphate [RHEA:19949]
Step 2 of 2: tetrahydrofolate synthase (EC 6.3.2.17); dihydrofolate synthase (EC 6.3.2.12). Genes: DNK06_02630 (A0A4Q9QS34)
  (6S)-5,6,7,8-tetrahydrofolyl-(gamma-L-Glu)(n) + L-glutamate + ATP = (6S)-5,6,7,8-tetrahydrofolyl-(gamma-L-Glu)(n+1) + ADP + phosphate + H(+) [RHEA:10580]
  7,8-dihydropteroate + L-glutamate + ATP = 7,8-dihydrofolate + ADP + phosphate + H(+) [RHEA:23584]
  10-formyltetrahydrofolyl-(gamma-L-Glu)(n) + L-glutamate + ATP = 10-formyltetrahydrofolyl-(gamma-L-Glu)(n+1) + ADP + phosphate + H(+) [RHEA:51904]
  (6R)-5,10-methylenetetrahydrofolyl-(gamma-L-Glu)(n) + L-glutamate + ATP = (6R)-5,10-methylenetetrahydrofolyl-(gamma-L-Glu)(n+1) + ADP + phosphate + H(+) [RHEA:51912]

Sub-pathway: 5,6,7,8-tetrahydrofolate from 7,8-dihydrofolate
Step 1 of 1: dihydrofolate reductase (EC 1.5.1.3). Genes: DNK06_19470 (A0A4Q9QJT9)
  (6S)-5,6,7,8-tetrahydrofolate + NADP(+) = 7,8-dihydrofolate + NADPH + H(+) [RHEA:15009]

Not placed at a step:
Other members. Genes: folK (DNK06_15980, A0A4Q9QJ86), folK (DNK06_09210, A0A4Q9QN49)

Pathway: tetrahydrofolate biosynthesis (cofactor biosynthesis) in Phytopseudomonas daroniae.
